A KEGG organism pathway
Organism: Ottowia oryzae (Prokaryotes > Bacteria > Betaproteobacteria > Ottowia)
Genes are placed on KEGG's reference pathway by orthology. The organism may not use every step.

Reaction sequence 1:
1) L-Aspartate => 4-Phospho-L-aspartate. ATP + L-Aspartate <=> ADP + 4-Phospho-L-aspartate (R00480, EC 2.7.2.4). Catalysed by aspartate kinase: C6570_14655.
2) 4-Phospho-L-aspartate => L-Aspartate 4-semialdehyde. L-Aspartate 4-semialdehyde + Orthophosphate + NADP+ <=> 4-Phospho-L-aspartate + NADPH + H+ (R02291, EC 1.2.1.11). Catalysed by aspartate-semialdehyde dehydrogenase: asd (C6570_13165).
3) L-Aspartate 4-semialdehyde => (2S,4S)-4-Hydroxy-2,3,4,5-tetrahydrodipicolinate. L-Aspartate 4-semialdehyde + Pyruvate <=> (2S,4S)-4-Hydroxy-2,3,4,5-tetrahydrodipicolinate + H2O (R10147, EC 4.3.3.7). Catalysed by 4-hydroxy-tetrahydrodipicolinate synthase: C6570_12455.
4) (2S,4S)-4-Hydroxy-2,3,4,5-tetrahydrodipicolinate => 2,3,4,5-Tetrahydrodipicolinate. 2,3,4,5-Tetrahydrodipicolinate + NAD+ + H2O <=> (2S,4S)-4-Hydroxy-2,3,4,5-tetrahydrodipicolinate + NADH + H+ (R04198, EC 1.17.1.8). Catalysed by 4-hydroxy-tetrahydrodipicolinate reductase: C6570_04730. Alternatively: 2,3,4,5-Tetrahydrodipicolinate + NADP+ + H2O <=> (2S,4S)-4-Hydroxy-2,3,4,5-tetrahydrodipicolinate + NADPH + H+ (R04199, EC 1.17.1.8). Catalysed by 4-hydroxy-tetrahydrodipicolinate reductase: C6570_04730.
5) 2,3,4,5-Tetrahydrodipicolinate => N-Succinyl-2-L-amino-6-oxoheptanedioate. Succinyl-CoA + 2,3,4,5-Tetrahydrodipicolinate + H2O <=> CoA + N-Succinyl-2-L-amino-6-oxoheptanedioate (R04365, EC 2.3.1.117). Catalysed by 2,3,4,5-tetrahydropyridine-2,6-dicarboxylate N-succinyltransferase: dapD (C6570_12825).
6) N-Succinyl-2-L-amino-6-oxoheptanedioate <=> N-Succinyl-LL-2,6-diaminoheptanedioate. N-Succinyl-LL-2,6-diaminoheptanedioate + 2-Oxoglutarate <=> N-Succinyl-2-L-amino-6-oxoheptanedioate + L-Glutamate (R04475, EC 2.6.1.17). Catalysed by acetylornithine/N-succinyldiaminopimelate aminotransferase: C6570_12655; N-succinyldiaminopimelate aminotransferase: C6570_12820.
7) N-Succinyl-LL-2,6-diaminoheptanedioate => LL-2,6-Diaminoheptanedioate. N-Succinyl-LL-2,6-diaminoheptanedioate + H2O <=> Succinate + LL-2,6-Diaminoheptanedioate (R02734, EC 3.5.1.18). Catalysed by succinyl-diaminopimelate desuccinylase: C6570_12835.
8) LL-2,6-Diaminoheptanedioate <=> meso-2,6-Diaminoheptanedioate (R02735, EC 5.1.1.7). Catalysed by diaminopimelate epimerase: C6570_00290.
9) meso-2,6-Diaminoheptanedioate => L-Lysine. meso-2,6-Diaminoheptanedioate <=> L-Lysine + CO2 (R00451, EC 4.1.1.20). Catalysed by diaminopimelate decarboxylase: lysA (C6570_16950).

Further reactions:
- 2-Oxoadipate <=> L-2-Aminoadipate. L-2-Aminoadipate + 2-Oxoglutarate <=> 2-Oxoadipate + L-Glutamate (R01939, EC 2.6.1.39). Catalysed by 2-aminoadipate transaminase: C6570_02750, C6570_10725.
- meso-2,6-Diaminoheptanedioate => UDP-N-acetylmuramoyl-L-alanyl-gamma-D-glutamyl-meso-2,6-diaminopimelate. ATP + UDP-N-acetylmuramoyl-L-alanyl-D-glutamate + meso-2,6-Diaminoheptanedioate <=> ADP + Orthophosphate + UDP-N-acetylmuramoyl-L-alanyl-gamma-D-glutamyl-meso-2,6-diaminopimelate (R02788, EC 6.3.2.13). Catalysed by UDP-N-acetylmuramoyl-L-alanyl-D-glutamate--2,6-diaminopimelate ligase: C6570_00230.
- UDP-N-acetylmuramoyl-L-alanyl-gamma-D-glutamyl-meso-2,6-diaminopimelate => UDP-N-acetylmuramoyl-L-alanyl-D-glutamyl-6-carboxy-L-lysyl-D-alanyl-D-alanine. ATP + UDP-N-acetylmuramoyl-L-alanyl-gamma-D-glutamyl-meso-2,6-diaminopimelate + D-Alanyl-D-alanine <=> ADP + Orthophosphate + UDP-N-acetylmuramoyl-L-alanyl-D-glutamyl-6-carboxy-L-lysyl-D-alanyl-D-alanine (R04617, EC 6.3.2.10). Catalysed by UDP-N-acetylmuramoyl-tripeptide--D-alanyl-D-alanine ligase: C6570_00225.
- L-Homoserine <=> L-Aspartate 4-semialdehyde. L-Homoserine + NAD+ <=> L-Aspartate 4-semialdehyde + NADH + H+ (R01773, EC 1.1.1.3). Catalysed by homoserine dehydrogenase: C6570_08535, C6570_12975.
- L-Homoserine <=> L-Aspartate 4-semialdehyde. L-Homoserine + NADP+ <=> L-Aspartate 4-semialdehyde + NADPH + H+ (R01775, EC 1.1.1.3). Catalysed by homoserine dehydrogenase: C6570_08535, C6570_12975.

Name of this pathway: Lysine biosynthesis - Ottowia oryzae
KEGG pathway otk00300
Class: Metabolism > Amino acid metabolism

Modules complete in this genome:
- Lysine biosynthesis, succinyl-DAP pathway, aspartate => lysine (M00016)
